A KEGG organism pathway
Organism: Leeuwenhoekiella palythoae (Prokaryotes > Bacteria > Bacteroidota > Leeuwenhoekiella)
Derived from the reference map by orthology, which does not show that the pathway is active here.
Only part of this genome's gene assignments is listed here.

Genes
  LDL79_00215: DUF4981 domain-containing protein [K01190; EC 3.2.1.23]
  LDL79_00245: DUF4981 domain-containing protein [K01190; EC 3.2.1.23]
  LDL79_11830: DUF4982 domain-containing protein [K01190; EC 3.2.1.23]
  LDL79_10065: alpha-L-fucosidase [K01206; EC 3.2.1.51]
  LDL79_10070: alpha-L-fucosidase [K01206; EC 3.2.1.51]
  LDL79_05440: N(4)-(beta-N-acetylglucosaminyl)-L-asparaginase [K01444; EC 3.5.1.26]
  LDL79_10040: glycoside hydrolase family 20 protein [K12373; EC 3.2.1.52]
  LDL79_10255: beta-N-acetylhexosaminidase [K12373; EC 3.2.1.52]

This pathway is Other glycan degradation - Leeuwenhoekiella palythoae.
KEGG pathway lpal00511
Class: Metabolism > Glycan biosynthesis and metabolism
